beta-Lactam resistance - Pseudoxanthomonas sp. SE1
KEGG pathway psse01501
Organism: Pseudoxanthomonas sp. SE1 (Prokaryotes > Bacteria > other Gammaproteobacteria > Pseudoxanthomonas)
The steps and any description are KEGG's general ones. This genome's genes are matched to them by orthology.
Only part of this genome's gene assignments is listed here.
Class: Human Diseases > Drug resistance: antimicrobial

The beta-lactam antibiotics are the most widely used group of antibiotics, which exert their effect by interfering with the structural crosslinking of peptidoglycans in bacterial cell walls. Over the past decades, a rapid increase in the number of beta-lactam-resistant clinical isolates is observed. Bacterial resistance to beta-lactam antibiotics can be achieved by any of the following strategies: producing inactivating enzymes called beta-lactamases, altering the beta-lactam targets of penicillin-binding proteins (PBPs), reducing transport of beta-lactams into the periplasmic space via changes in porins, and using the mechanisms for exclusion of beta-lactams by way of efflux pumps. Resistance may result from intrinsic properties of organisms, through gene mutations, and through plasmid- and transposon-specified genes.

Interactions and regulation (reference wiring, genes placed by orthology):
* OY559_04005 [ampC] inhibits beta-Lactam antibiotics.
* beta-Lactam antibiotics inhibits OY559_16300 [mrcA] and OY559_09050 [acrA]/OY559_10930 [acrA]/OY559_16050 [acrA].
* bla inhibits beta-Lactam antibiotics.

Genes:
* nagZ (OY559_07565): (GenBank) beta-N-acetylhexosaminidase [K01207; EC 3.2.1.52]
* OY559_04005: serine hydrolase [K01467; EC 3.5.2.6]
* OY559_09050: efflux RND transporter periplasmic adaptor subunit [K03585]
* OY559_10930: efflux RND transporter periplasmic adaptor subunit [K03585]
* OY559_16050: efflux RND transporter periplasmic adaptor subunit [K03585]
* OY559_16300: penicillin-binding protein 1A [K05366; EC 2.4.99.28, 3.4.16.4]
* bla (OY559_08895): (GenBank) subclass B3 metallo-beta-lactamase [K17837; EC 3.5.2.6]
